EMBL GEMs Streptomyces noursei ATCC 11455: Nucleotides and nucleic acids
Organism: Streptomyces noursei ATCC 11455
4 reactions and 1 gene.
The model file names no subsystems; reactions are grouped by the subsystem or pathway that their identifiers have in BiGG, VMH, KEGG or MetaCyc, so a group may be only a fragment of its pathway.

- H2O + 3'-AMP -> Adenosine + Phosphate in the cytosol. 3  nucleotidase  3  AMP (EC 3.1.3.6), encoded by WP_067352758.1.
- H2O + 3'-UMP -> Phosphate + Uridine in the cytosol. 3  nucleotidase  3  UMP (EC 3.1.3.6), encoded by WP_067352758.1.
- H2O + 3'-cmp -> Cytidine + Phosphate in the cytosol. 3  nucleotidase  3  cMP (EC 3.1.3.6), encoded by WP_067352758.1.
- H2O + 3'-GMP -> Guanosine + Phosphate in the cytosol. 3  nucleotidase  guanosine 3  phosphate (EC 3.1.3.6), encoded by WP_067352758.1.